A KEGG organism pathway
Organism: Runella slithyformis (Prokaryotes > Bacteria > Bacteroidota > Runella)
Projected from a reference pathway through KEGG orthologs, so not all of it need apply to this organism.

Reactions:
Acetyl-CoA <=> Acetoacetyl-CoA. 2 Acetyl-CoA <=> CoA + Acetoacetyl-CoA (R00238, EC 2.3.1.9). Catalysed by acetyl-CoA C-acetyltransferase: Runsl_1649, Runsl_5518.
(S)-3-Hydroxy-3-methylglutaryl-CoA => Acetoacetate + Acetyl-CoA. (S)-3-Hydroxy-3-methylglutaryl-CoA <=> Acetyl-CoA + Acetoacetate (R01360, EC 4.1.3.4). Catalysed by hydroxymethylglutaryl-CoA lyase: Runsl_5156.
Succinate semialdehyde => Succinate. Succinate semialdehyde + NAD+ + H2O <=> Succinate + NADH + H+ (R00713, EC 1.2.1.16). Catalysed by succinate-semialdehyde dehydrogenase / glutarate-semialdehyde dehydrogenase: Runsl_0442.
Succinate semialdehyde => Succinate. Succinate semialdehyde + NADP+ + H2O <=> Succinate + NADPH + H+ (R00714, EC 1.2.1.16, 1.2.1.79). Catalysed by succinate-semialdehyde dehydrogenase / glutarate-semialdehyde dehydrogenase: Runsl_0442.
Acetoacetate <=> Acetoacetyl-CoA. Succinyl-CoA + Acetoacetate <=> Succinate + Acetoacetyl-CoA (R00410, EC 2.8.3.5). Catalysed by 3-oxoacid CoA-transferase: Runsl_0523.
Acetoacetate => Acetoacetyl-CoA. ATP + Acetoacetate + CoA <=> AMP + Diphosphate + Acetoacetyl-CoA (R01357, EC 6.2.1.16). Catalysed by acetoacetyl-CoA synthetase: Runsl_5127.
Succinate <=> Fumarate. Quinone + Succinate <=> Hydroquinone + Fumarate (R02164, EC 1.3.5.1). Catalysed by succinate dehydrogenase flavoprotein subunit: Runsl_4724; succinate dehydrogenase iron-sulfur subunit: Runsl_4725; succinate dehydrogenase cytochrome b subunit: Runsl_4723.
Pyruvate => (S)-2-Acetolactate. (S)-2-Acetolactate + CO2 <=> 2 Pyruvate (R00226, EC 2.2.1.6). Catalysed by acetolactate synthase I/II/III large subunit: Runsl_0757; acetolactate synthase I/III small subunit: Runsl_0756.
(R)-Acetoin <=> (R,R)-Butane-2,3-diol. (R,R)-Butane-2,3-diol + NAD+ <=> (R)-Acetoin + NADH + H+ (R02946, EC 1.1.1.4). Catalysed by (R,R)-butanediol dehydrogenase / meso-butanediol dehydrogenase / diacetyl reductase: Runsl_4779.
Diacetyl => (R)-Acetoin. (R)-Acetoin + NAD+ <=> Diacetyl + NADH + H+ (R02855, EC 1.1.1.303). Catalysed by (R,R)-butanediol dehydrogenase / meso-butanediol dehydrogenase / diacetyl reductase: Runsl_4779.
Pyruvate => Acetyl-CoA. 2 Reduced ferredoxin + Acetyl-CoA + CO2 + 2 H+ <=> 2 Oxidized ferredoxin + Pyruvate + CoA (R01196, EC 1.2.7.11). Catalysed by 2-oxoglutarate/2-oxoacid ferredoxin oxidoreductase subunit alpha: Runsl_4913; 2-oxoglutarate/2-oxoacid ferredoxin oxidoreductase subunit beta: Runsl_4910.
Crotonoyl-CoA <=> (S)-3-Hydroxybutanoyl-CoA. (S)-3-Hydroxybutanoyl-CoA <=> Crotonoyl-CoA + H2O (R03026, EC 4.2.1.17). Catalysed by 3-hydroxyacyl-CoA dehydrogenase / enoyl-CoA hydratase / 3-hydroxybutyryl-CoA epimerase: Runsl_5517.
(S)-3-Hydroxybutanoyl-CoA <=> Acetoacetyl-CoA. (S)-3-Hydroxybutanoyl-CoA + NAD+ <=> Acetoacetyl-CoA + NADH + H+ (R01975, EC 1.1.1.35). Catalysed by 3-hydroxyacyl-CoA dehydrogenase / enoyl-CoA hydratase / 3-hydroxybutyryl-CoA epimerase: Runsl_5517; 3-hydroxyacyl-CoA dehydrogenase: Runsl_1746.
(S)-3-Hydroxybutanoyl-CoA <=> Acetoacetyl-CoA. (S)-3-Hydroxybutanoyl-CoA + NADP+ <=> Acetoacetyl-CoA + NADPH + H+ (R01976, EC 1.1.1.157). Catalysed by 3-hydroxybutyryl-CoA dehydrogenase: Runsl_5094.
(S)-3-Hydroxybutanoyl-CoA <=> (R)-3-Hydroxybutanoyl-CoA (R03276, EC 5.1.2.3). Catalysed by 3-hydroxyacyl-CoA dehydrogenase / enoyl-CoA hydratase / 3-hydroxybutyryl-CoA epimerase: Runsl_5517.
Vinylacetyl-CoA <=> Crotonoyl-CoA (R03031, EC 5.3.3.3). Catalysed by 4-hydroxybutyryl-CoA dehydratase / vinylacetyl-CoA-Delta-isomerase: Runsl_1400.
4-Hydroxybutyryl-CoA <=> Crotonoyl-CoA. 4-Hydroxybutyryl-CoA <=> Crotonoyl-CoA + H2O (R10782, EC 4.2.1.120). Catalysed by 4-hydroxybutyryl-CoA dehydratase / vinylacetyl-CoA-Delta-isomerase: Runsl_1400.
meso-2,3-Butanediol <=> (S)-Acetoin. meso-2,3-Butanediol + NAD+ <=> (S)-Acetoin + NADH + H+ (R10504, EC 1.1.1.-). Catalysed by (R,R)-butanediol dehydrogenase / meso-butanediol dehydrogenase / diacetyl reductase: Runsl_4779.

Compounds on the reference map, across all species:
Pyruvate; Acetyl-CoA; L-Glutamate; 2-Oxoglutarate; Succinate; Succinyl-CoA; Fumarate; Methanol; Butanoyl-CoA; Acetoacetate; Acetone; Succinate semialdehyde; Butanoic acid; Acetoacetyl-CoA; 4-Aminobutanoate; (S)-3-Hydroxy-3-methylglutaryl-CoA; (R)-Malate; Diacetyl; (R)-Acetoin; Crotonoyl-CoA; 4-Hydroxybutanoic acid; (R)-3-Hydroxybutanoate; (S)-3-Hydroxybutanoyl-CoA; Maleic acid; Butanal; (S)-Acetoin; Propan-2-ol; Vinylacetyl-CoA; Glutaconyl-1-CoA; Butanoylphosphate; 2-Hydroxyglutarate; (R,R)-Butane-2,3-diol; (S,S)-Butane-2,3-diol; 2-Hydroxyglutaryl-CoA; (R)-3-Hydroxybutanoyl-CoA; (R)-3-((R)-3-Hydroxybutanoyloxy)butanoate; (S)-2-Acetolactate; 1-Butanol; Poly-beta-hydroxybutyrate; 3-Butynoate; 3-Butyn-1-al; 3-Butyn-1-ol; 4-Hydroxybutyryl-CoA; Methyl acetate; meso-2,3-Butanediol; Propane; Butane

This pathway is Butanoate metabolism - Runella slithyformis.
KEGG pathway rsi00650
Class: Metabolism > Carbohydrate metabolism

Related pathways:
Glycolysis / Gluconeogenesis; Citrate cycle (TCA cycle); Alanine, aspartate and glutamate metabolism; Arginine and proline metabolism; Pyruvate metabolism; Vitamin B6 metabolism
